Organism: Aquilegia oxysepala
Source: MapMan bin assignment (PLAZA 5.0)

Phosphatidylinositol kinase component (1):
Aqoxy6G01518

Regulatory component RAPTOR (1):
Aqoxy4G02161

Regulatory component LST8 (1):
Aqoxy2G02127

MapMan bin: Multi-process regulation > TOR (Target Of Rapamycin) signalling > TORC complex
Identifier: 27.10.1
Parent bin: Multi-process regulation > TOR (Target Of Rapamycin) signalling
Child terms with annotated genes: Multi-process regulation > TOR (Target Of Rapamycin) signalling > TORC complex > phosphatidylinositol kinase component TOR (1); Multi-process regulation > TOR (Target Of Rapamycin) signalling > TORC complex > regulatory component RAPTOR (1); Multi-process regulation > TOR (Target Of Rapamycin) signalling > TORC complex > regulatory component LST8 (1)
